One subsystem of EMBL GEMs Nitrosomonas mobilis, a genome-scale metabolic model of Nitrosomonas mobilis: 15 reactions and 11 genes.
The model file names no subsystems; reactions are grouped by the subsystem or pathway that their identifiers have in BiGG, VMH, KEGG or MetaCyc, so a group may be only a fragment of its pathway.

reaction | equation | compartment | EC | gene rule | PMID
Acetolactate synthase | H+ + 2 Pyruvate -> (S)-2-Acetolactate + CO2 | cytosol | 2.2.1.6 | WP_090287383.1 and WP_090287385.1 | -
Ketol-acid reductoisomerase (2,3-dihydroxy-3-methylbutanoate) | (R)-2,3-Dihydroxy-3-methylbutanoate + NADP+ <-> (S)-2-Acetolactate + H+ + NADPH | cytosol | 1.1.1.86 | WP_090287382.1 | -
Dihydroxy-acid dehydratase (2,3-dihydroxy-3-methylbutanoate) | (R)-2,3-Dihydroxy-3-methylbutanoate -> 3-Methyl-2-oxobutanoate + H2O | cytosol | 4.2.1.9 | WP_090283431.1 or WP_090286167.1 | -
2-isopropylmalate synthase | 3-Methyl-2-oxobutanoate + Acetyl-CoA + H2O -> 3-Carboxy-3-hydroxy-4-methylpentanoate + CoA + H+ | cytosol | 2.3.3.13 | WP_090287376.1 | -
2-isopropylmalate hydratase | 2-Isopropylmaleate + H2O <-> 3-Carboxy-3-hydroxy-4-methylpentanoate | cytosol | 4.2.1.33 | WP_090285103.1 and WP_090285107.1 | -
Valine transaminase | 2-Oxoglutarate + L-Valine <-> 3-Methyl-2-oxobutanoate + L-Glutamate | cytosol | 2.6.1.6 | WP_090286279.1 | -
Isoleucine transaminase | 2-Oxoglutarate + L-Isoleucine <-> (S)-3-Methyl-2-oxopentanoate + L-Glutamate | cytosol | 2.6.1.42 | WP_090286279.1 | -
Leucine transaminase (irreversible) | 4-Methyl-2-oxopentanoate + L-Glutamate -> 2-Oxoglutarate + L-Leucine | cytosol | 2.6.1.67 | WP_090286279.1 | -
3-isopropylmalate dehydrogenase | 3-Carboxy-2-hydroxy-4-methylpentanoate + NAD+ -> 3-Carboxy-4-methyl-2-oxopentanoate + H+ + NADH | cytosol | 1.1.1.85 | WP_090285101.1 | -
2-Oxo-4-methyl-3-carboxypentanoate decarboxylation | 3-Carboxy-4-methyl-2-oxopentanoate + H+ -> 4-Methyl-2-oxopentanoate + CO2 | cytosol | 1.1.1.85 | none (spontaneous) | -
3-isopropylmalate dehydratase | 3-Carboxy-2-hydroxy-4-methylpentanoate <-> 2-Isopropylmaleate + H2O | cytosol | 4.2.1.33 | WP_090285103.1 and WP_090285107.1 | -
L-threonine deaminase | L-Threonine -> 2-Oxobutanoate + Ammonium | cytosol | 4.3.1.19 | WP_090285077.1 | -
2-aceto-2-hydroxybutanoate synthase | 2-Oxobutanoate + H+ + Pyruvate -> (S)-2-Aceto-2-hydroxybutanoate + CO2 | cytosol | 2.2.1.6 | WP_090287383.1 and WP_090287385.1 | -
Ketol-acid reductoisomerase (2-Acetolactate) | (S)-2-Aceto-2-hydroxybutanoate + H+ + NADPH <-> (R)-2,3-Dihydroxy-3-methylpentanoate + NADP+ | cytosol | 1.1.1.86 | WP_090287382.1 | -
Dihydroxy-acid dehydratase (2,3-dihydroxy-3-methylpentanoate) | (R)-2,3-Dihydroxy-3-methylpentanoate -> (S)-3-Methyl-2-oxopentanoate + H2O | cytosol | 4.2.1.9 | WP_090283431.1 or WP_090286167.1 | -

Genes: WP_090287383.1, WP_090287385.1, WP_090283431.1, WP_090286167.1, WP_090286279.1, WP_090285101.1, WP_090285103.1, WP_090285107.1, WP_090287376.1, WP_090287382.1, WP_090285077.1

Subsystem: Valine, leucine, and isoleucine metabolism